Organism: Sinanaerobacter chloroacetimidivorans. Proteins placed by automatic annotation (unreviewed entries).

Sub-pathway: L-valine from pyruvate
Step 1 of 4: acetolactate synthase (EC 2.2.1.6). Genes: ilvB (KCX82_07055, A0A8J8B0H8), ilvN (KCX82_07060, A0A8J8B0X5), ilvN (KCX82_07065, A0A8J8B2V1), ilvB (KCX82_19770, A0A8J8B3V1)
  2 pyruvate + H(+) = (2S)-2-acetolactate + CO2 [RHEA:25249]
Step 2 of 4: ketol-acid reductoisomerase (NADP(+)) (EC 1.1.1.86); ketol-acid reductoisomerase [NAD(P)(+)] (EC 1.1.1.383). Genes: ilvC (KCX82_19775, A0A8J8B2R9)
  (2R)-2,3-dihydroxy-3-methylbutanoate + NADP(+) = (2S)-2-acetolactate + NADPH + H(+) [RHEA:22068]
  (2R,3R)-2,3-dihydroxy-3-methylpentanoate + NADP(+) = (S)-2-ethyl-2-hydroxy-3-oxobutanoate + NADPH + H(+) [RHEA:13493]
Step 3 of 4: dihydroxy-acid dehydratase (EC 4.2.1.9). Genes: ilvD (KCX82_06875, A0A8J7W1U3), ilvD (KCX82_14090, A0A8J7W4X6)
  (2R)-2,3-dihydroxy-3-methylbutanoate = 3-methyl-2-oxobutanoate + H2O [RHEA:24809]
  (2R,3R)-2,3-dihydroxy-3-methylpentanoate = (S)-3-methyl-2-oxopentanoate + H2O [RHEA:27694]
Step 4 of 4: branched-chain-amino-acid transaminase (EC 2.6.1.42). Genes: KCX82_07050 (A0A8J8B1D8)
  L-leucine + 2-oxoglutarate = 4-methyl-2-oxopentanoate + L-glutamate [RHEA:18321]
  L-valine + 2-oxoglutarate = 3-methyl-2-oxobutanoate + L-glutamate [RHEA:24813]
  L-isoleucine + 2-oxoglutarate = (S)-3-methyl-2-oxopentanoate + L-glutamate [RHEA:24801]

Pathway: L-valine biosynthesis (amino-acid biosynthesis) in Sinanaerobacter chloroacetimidivorans.
